Organism: Cucumis sativus
Source: MapMan bin assignment (MapMan store resource 536)

Genes assigned to this bin (8):
csav3_2g016290, csav3_1g038870, csav3_6g036300, csav3_3g030240, csav3_2g035270, csav3_5g012860, csav3_5g031960, csav3_3g022810

MapMan bin: Cytoskeleton organisation > microfilament network > actin polymerisation > formin actin filament elongation factor activities > group-I formin
Identifier: 20.2.2.6.1
Parent bin: Cytoskeleton organisation > microfilament network > actin polymerisation > formin actin filament elongation factor activities
